Peptidoglycan biosynthesis in Ensifer oleiphilus

Class: Cell wall biogenesis. Proteins placed by automatic annotation (unreviewed entries).

Member: D-alanine--D-alanine ligase (EC 6.3.2.4). Genes: ddl (HT585_10160, A0A7Y6Q542), ddl (HT585_20930, A0A7Y6UPC2)
  2 D-alanine + ATP = D-alanyl-D-alanine + ADP + phosphate + H(+) [RHEA:11224]
Member: UDP-N-acetylmuramate dehydrogenase (EC 1.3.1.98). Genes: murB (HT585_10180, A0A7Y6Q532)
  UDP-N-acetyl-alpha-D-muramate + NADP(+) = UDP-N-acetyl-3-O-(1-carboxyvinyl)-alpha-D-glucosamine + NADPH + H(+) [RHEA:12248]
Member: glutamate racemase (EC 5.1.1.3). Genes: murI (HT585_07315, A0A7Y6UM04)
  L-glutamate = D-glutamate [RHEA:12813]
Member: UDP-N-acetylmuramoyl-L-alanine--D-glutamate ligase (EC 6.3.2.9). Genes: murD (HT585_10200, A0A7Y6UMK2)
  UDP-N-acetyl-alpha-D-muramoyl-L-alanine + D-glutamate + ATP = UDP-N-acetyl-alpha-D-muramoyl-L-alanyl-D-glutamate + ADP + phosphate + H(+) [RHEA:16429]
Member: UDP-N-acetylglucosamine 1-carboxyvinyltransferase (EC 2.5.1.7). Genes: murA (HT585_02625, A0A7Y6Q2N5)
  phosphoenolpyruvate + UDP-N-acetyl-alpha-D-glucosamine = UDP-N-acetyl-3-O-(1-carboxyvinyl)-alpha-D-glucosamine + phosphate [RHEA:18681]
Member: UDP-N-acetylmuramate--L-alanine ligase (EC 6.3.2.8). Genes: murC (HT585_10185, A0A7Y6UMR3)
  UDP-N-acetyl-alpha-D-muramate + L-alanine + ATP = UDP-N-acetyl-alpha-D-muramoyl-L-alanine + ADP + phosphate + H(+) [RHEA:23372]
Member: UDP-N-acetylmuramoyl-L-alanyl-D-glutamate--2,6-diaminopimelate ligase (EC 6.3.2.13). Genes: murE (HT585_10215, A0A7Y6Q559)
  UDP-N-acetyl-alpha-D-muramoyl-L-alanyl-D-glutamate + meso-2,6-diaminopimelate + ATP = UDP-N-acetyl-alpha-D-muramoyl-L-alanyl-gamma-D-glutamyl-meso-2,6-diaminopimelate + ADP + phosphate + H(+) [RHEA:23676]
Member: peptidoglycan glycosyltransferase (EC 2.4.99.28). Genes: HT585_00315 (A0A7Y6Q1E7), HT585_04975 (A0A7Y6Q326), mtgA (HT585_18115, A0A7Y6Q868), HT585_25230 (A0A7Y6QAR9), pbpC (HT585_26530, A0A7Y6QB80), HT585_06700 (A0A7Y6ULW9), HT585_29580 (A0A7Y6UR66)
  [GlcNAc-(1->4)-Mur2Ac(oyl-L-Ala-gamma-D-Glu-L-Lys-D-Ala-D-Ala)](n)-di-trans,octa-cis-undecaprenyl diphosphate + beta-D-GlcNAc-(1->4)-Mur2Ac(oyl-L-Ala-gamma-D-Glu-L-Lys-D-Ala-D-Ala)-di-trans,octa-cis-undecaprenyl diphosphate = [GlcNAc-(1->4)-Mur2Ac(oyl-L-Ala-gamma-D-Glu-L-Lys-D-Ala-D-Ala)](n+1)-di-trans,octa-cis-undecaprenyl diphosphate + di-trans,octa-cis-undecaprenyl diphosphate + H(+) [RHEA:23708]
Member: UDP-N-acetylmuramoyl-tripeptide--D-alanyl-D-alanine ligase (EC 6.3.2.10). Genes: murF (HT585_10210, A0A7Y6Q530)
  D-alanyl-D-alanine + UDP-N-acetyl-alpha-D-muramoyl-L-alanyl-gamma-D-glutamyl-meso-2,6-diaminopimelate + ATP = UDP-N-acetyl-alpha-D-muramoyl-L-alanyl-gamma-D-glutamyl-meso-2,6-diaminopimeloyl-D-alanyl-D-alanine + ADP + phosphate + H(+) [RHEA:28374]
Member: phospho-N-acetylmuramoyl-pentapeptide-transferase (EC 2.7.8.13). Genes: mraY (HT585_10205, A0A7Y6UN54)
  UDP-N-acetyl-alpha-D-muramoyl-L-alanyl-gamma-D-glutamyl-meso-2,6-diaminopimeloyl-D-alanyl-D-alanine + di-trans,octa-cis-undecaprenyl phosphate = di-trans,octa-cis-undecaprenyl diphospho-N-acetyl-alpha-D-muramoyl-L-alanyl-D-glutamyl-meso-2,6-diaminopimeloyl-D-alanyl-D-alanine + UMP [RHEA:28386]
Member: undecaprenyldiphospho-muramoylpentapeptide beta-N-acetylglucosaminyltransferase (EC 2.4.1.227). Genes: murG (HT585_10190, A0A7Y6UMJ2)
  di-trans,octa-cis-undecaprenyl diphospho-N-acetyl-alpha-D-muramoyl-L-alanyl-D-glutamyl-meso-2,6-diaminopimeloyl-D-alanyl-D-alanine + UDP-N-acetyl-alpha-D-glucosamine = di-trans,octa-cis-undecaprenyl diphospho-[N-acetyl-alpha-D-glucosaminyl-(1->4)]-N-acetyl-alpha-D-muramoyl-L-alanyl-D-glutamyl-meso-2,6-diaminopimeloyl-D-alanyl-D-alanine + UDP + H(+) [RHEA:31227]
Other members. Genes: murJ (HT585_01670, A0A7Y6Q1X0), HT585_06040 (A0A7Y6Q3J0), HT585_06500 (A0A7Y6Q3M4), HT585_09320 (A0A7Y6Q4S5), HT585_10370 (A0A7Y6Q578), HT585_14215 (A0A7Y6Q6K7), HT585_15455 (A0A7Y6Q741), HT585_28120 (A0A7Y6QCB7), HT585_29830 (A0A7Y6QCG2), HT585_30615 (A0A7Y6QCQ9), HT585_03495 (A0A7Y6UL12), HT585_04175 (A0A7Y6UL57), HT585_03500 (A0A7Y6ULA4), HT585_04575 (A0A7Y6UM23), HT585_07700 (A0A7Y6UM36), HT585_05410 (A0A7Y6UM69), HT585_07685 (A0A7Y6UM89), HT585_08305 (A0A7Y6UMS8), HT585_15445 (A0A7Y6UNK2), HT585_15450 (A0A7Y6UP44), HT585_25475 (A0A7Y6UQ72), HT585_21355 (A0A7Y6UQ73)
